L-tryptophan biosynthesis in Streptococcus cuniculi

Class: Amino-acid biosynthesis. Proteins placed by automatic annotation (unreviewed entries).

Sub-pathway: L-tryptophan from chorismate
Step 5 of 5: tryptophan synthase (EC 4.2.1.20). Genes: trpB (BU202_01130, A0A1Q8EAU4)
  (1S,2R)-1-C-(indol-3-yl)glycerol 3-phosphate + L-serine = D-glyceraldehyde 3-phosphate + L-tryptophan + H2O [RHEA:10532]
